Organism: Vaccinium macrocarpon
Source: MapMan bin assignment (PLAZA 5.0)

Genes assigned to this bin (1):
- vmacro01638

MapMan bin: Protein translocation > nucleus > nucleocytoplasmic transport > nuclear pore complex (NPC) > outer ring > scaffold nucleoporin (NUP160)
Identifier: 23.5.1.1.1.1
Parent bin: Protein translocation > nucleus > nucleocytoplasmic transport > nuclear pore complex (NPC) > outer ring
